# Pentose and glucuronate interconversions - Erythrobacter litoralis DSM 8509
KEGG pathway elq00040
Organism: Erythrobacter litoralis DSM 8509 (Prokaryotes > Bacteria > Alphaproteobacteria > Erythrobacter)
Projected from a reference pathway through KEGG orthologs, so not all of it need apply to this organism.
Class: Metabolism > Carbohydrate metabolism

Reactions
- UDP-glucose <=> UDP-glucuronate. UDP-glucose + H2O + 2 NAD+ <=> UDP-glucuronate + 2 NADH + 2 H+ (R00286, EC 1.1.1.22). Catalysed by UDPglucose 6-dehydrogenase: Ga0102493_11310.
- D-Glucose 1-phosphate => UDP-glucose. UTP + D-Glucose 1-phosphate <=> Diphosphate + UDP-glucose (R00289, EC 2.7.7.9). Catalysed by UTP--glucose-1-phosphate uridylyltransferase: Ga0102493_11803.
- D-Ribulose 5-phosphate <=> D-Xylulose 5-phosphate (R01529, EC 5.1.3.1). Catalysed by ribulose-phosphate 3-epimerase: Ga0102493_11849.
